Organism: Clostridium pasteurianum BC1. Proteins placed by automatic annotation (unreviewed entries).

Sub-pathway: L-glutamate 5-semialdehyde from L-glutamate
Step 1 of 2: glutamate 5-kinase (EC 2.7.2.11). Genes: proB (Clopa_4625, R4K808)
  L-glutamate + ATP = L-glutamyl 5-phosphate + ADP [RHEA:14877]
Step 2 of 2: glutamate-5-semialdehyde dehydrogenase (EC 1.2.1.41). Genes: proA (Clopa_4626, R4K9S1)
  L-glutamate 5-semialdehyde + phosphate + NADP(+) = L-glutamyl 5-phosphate + NADPH + H(+) [RHEA:19541]

Sub-pathway: L-proline from L-glutamate 5-semialdehyde
Step 1 of 1: pyrroline-5-carboxylate reductase (EC 1.5.1.2). Genes: proC (Clopa_4624, R4KC99)
  L-proline + NAD(+) = (S)-1-pyrroline-5-carboxylate + NADH + 2 H(+) [RHEA:14105]
  L-proline + NADP(+) = (S)-1-pyrroline-5-carboxylate + NADPH + 2 H(+) [RHEA:14109]

Pathway: L-proline biosynthesis (amino-acid biosynthesis) in Clostridium pasteurianum BC1.
